One subsystem of EMBL GEMs Rhizobium flavum YW14, a genome-scale metabolic model of Rhizobium flavum YW14: 3 reactions and 2 genes.
The model file names no subsystems; reactions are grouped by the subsystem or pathway that their identifiers have in BiGG, VMH, KEGG or MetaCyc, so a group may be only a fragment of its pathway.

1. Adenosine 5'-phosphosulfate reductase;, EC 1.8.4.10
   Adenosine 5'-phosphosulfate + Reduced thioredoxin → AMP + 2 H+ + Sulfite + Oxidized thioredoxin  (cytosol)
   Genes: WP_077547633.1

2. Thiosulfate Reductase, EC 2.8.1.3
   2 Reduced glutathione + Thiosulfate ⇌ Oxidized glutathione + Hydrogen sulfide + Sulfite  (cytosol)

3. FMNH2 dependent monooxygenase
   Reduced FMN + O2 + Taurine → Aminoacetaldehyde + FMN + H+ + H2O + Sulfite  (cytosol)
   Genes: WP_077547005.1

Genes: WP_077547633.1, WP_077547005.1

Subsystem: Sulfur metabolism